Lipoprotein biosynthesis (N-acyl transfer) in Allomeiothermus silvanus DSM 9946

Class: Protein modification. Proteins placed by automatic annotation (unreviewed entries).

Member: apolipoprotein N-acyltransferase (EC 2.3.1.269). Genes: lnt (Mesil_1364, D7BEL4)
  N-terminal S-1,2-diacyl-sn-glyceryl-L-cysteinyl-[lipoprotein] + a glycerophospholipid = N-acyl-S-1,2-diacyl-sn-glyceryl-L-cysteinyl-[lipoprotein] + a 2-acyl-sn-glycero-3-phospholipid + H(+) [RHEA:48228]
